EMBL GEMs Mycobacterium holsaticum M7: Methylglyoxal Metabolism
Organism: Mycobacterium holsaticum M7
4 reactions and 9 genes.
The model file names no subsystems; reactions are grouped by the subsystem or pathway that their identifiers have in BiGG, VMH, KEGG or MetaCyc, so a group may be only a fragment of its pathway.

- Dihydroxyacetone phosphate -> Methylglyoxal + Phosphate in the cytosol. Methylglyoxal synthase (EC 4.2.3.3), encoded by WP_069407647.1 (can also be spontaneous).
- H+ + Methylglyoxal + NADPH -> Acetol + NADP+ in the cytosol. Aldose reductase (methylglyoxal) (EC 1.1.1.-), encoded by WP_069403273.1 or WP_069406214.1 or WP_084223352.1.
- Reduced glutathione + Methylglyoxal -> (R)-S-Lactoylglutathione in the cytosol. Lactoylglutathione lyase (EC 4.4.1.5), encoded by WP_069405501.1.
- H2O + (R)-S-Lactoylglutathione -> Reduced glutathione + H+ + D-Lactate in the cytosol. Hydroxyacylglutathione hydrolase (EC 3.1.2.6), encoded by WP_069403340.1 or WP_069404891.1 or WP_069405270.1 or WP_069406318.1.

Genes: WP_069403273.1, WP_069406214.1, WP_084223352.1, WP_069403340.1, WP_069404891.1, WP_069405270.1, WP_069406318.1, WP_069405501.1, WP_069407647.1